Carbohydrate-active enzymes of one genome, by CAZy family (locus or protein name [GenBank protein]).
Glycoside Hydrolases (GH) in 48 proteins; GlycosylTransferases (GT) in 39 proteins; Carbohydrate Esterases (CE) in 6 proteins; Carbohydrate-Binding Modules (CBM) in 8 proteins

GH1 (4): RG70_07340 [APL70338.1]; RG70_14295 [APL73497.1]; RG70_13265 [APL73486.1]; RG70_18870 [APL72459.1]
GH2 (3): RG70_07620 [APL70392.1]; RG70_00685 (LacZ) [APL69117.1]; RG70_15560 (EbgA) [APL71835.1]
GH3 (2): RG70_10570 [APL70928.1]; RG70_05035 [APL69908.1]
GH4 (3): RG70_21015 [APL72842.1]; RG70_08235 [APL70506.1]; RG70_18665 (fragment) [APL72421.1]
GH8 (1): RG70_17835 [APL72261.1]
GH13 (4): RG70_06020 [APL70090.1]; RG70_18065 (MalS) [APL72304.1]; RG70_09265 [APL70696.1]; RG70_21645 [APL72958.1]
GH23 (4): RG70_12615 [APL71314.1]; RG70_14640 (MltC) [APL71674.1]; RG70_22585 [APL73133.1]; RG70_05385 (EmtA) [APL69973.1]
GH23+CBM50+CBM50 (1): RG70_23730 (MltD) [APL73344.1]
GH24 (4): RG70_06350 [APL70151.1]; RG70_01755 [APL69318.1]; RG70_03875 [APL69694.1]; RG70_22335 [APL73084.1]
GH25 (1): RG70_10405 [APL70896.1]
GH31 (2): RG70_18510 [APL72392.1]; RG70_19695 [APL72604.1]
GH32 (1): RG70_11645 [APL71135.1]
GH37 (2): RG70_05405 (TreA) [APL69976.1]; RG70_17770 (TreF) [APL72251.1]
GH38 (1): RG70_02840 [APL69508.1]
GH63 (1): RG70_15580 [APL71839.1]
GH65 (1): RG70_06055 [APL70097.1]
GH73 (2): RG70_04905 (FlgJ) [APL69883.1]; RG70_18060 [APL72303.1]
GH77 (1): RG70_17220 (MalQ) [APL72146.1]
GH102 (1): RG70_13785 (MltA) [APL71523.1]
GH103 (1): RG70_13190 [APL71409.1]
GH186 (2): RG70_04740 (MdoG) [APL69851.1]; RG70_06725 (MdoD) [APL70224.1]
GHnc (2): RG70_14000 (fragment) [APL71560.1]; RG70_04985 [APL69898.1]
GT2 (9): RG70_00780 [APL69132.1]; RG70_10070 [APL70834.1]; RG70_04605 [APL69827.1]; RG70_17845 (BcsA) [APL72263.1]; RG70_11170 [APL71044.1]; RG70_04745 [APL73413.1]; RG70_10190 [APL70854.1]; RG70_10210 [APL70858.1]; RG70_18320 [APL72355.1]
GT2+GT25 (1): RG70_00165 [APL69017.1]
GT4 (3): RG70_18385 [APL72367.1]; RG70_10165 [APL70849.1]; RG70_10135 [APL70843.1]
GT5 (1): RG70_17295 (GlgA) [APL72161.1]
GT8 (3): RG70_18360 [APL72362.1]; RG70_18375 [APL72365.1]; RG70_18370 [APL72364.1]
GT9 (3): RG70_18345 [APL72360.1]; RG70_18340 [APL72359.1]; RG70_18390 [APL72368.1]
GT19 (1): RG70_23565 (LpxB) [APL73317.1]
GT20 (1): RG70_09105 [APL70668.1]
GT26 (1): RG70_19250 [APL72527.1]
GT28 (1): RG70_23105 (MurG) [APL73228.1]
GT30 (1): RG70_18395 [APL72369.1]
GT35 (2): RG70_17290 [APL72160.1]; RG70_17225 [APL72147.1]
GT51 (4): RG70_17105 (MrcA) [APL72124.1]; RG70_12420 [APL71277.1]; RG70_16240 (MtgA) [APL71962.1]; RG70_23410 (MrcB) [APL73286.1]
GT56 (1): RG70_19240 [APL72525.1]
GT83 (1): RG70_11185 (ArnT) [APL71047.1]
GT119 (2): RG70_02375 [APL69426.1]; RG70_23100 [APL73227.1]
GT120 (1): RG70_19245 [APL72526.1]
GT121 (1): RG70_18350 [APL72361.1]
GTnc (1): RG70_10200 [APL70856.1]
CE4+GH153 (1): RG70_04610 (PgaB) [APL69828.1]
CE8 (1): RG70_03060 [APL69544.1]
CE9 (2): RG70_15870 [APL71893.1]; RG70_02570 (NagA) [APL69457.1]
CE11 (1): RG70_23135 (LpxC) [APL73234.1]
CEnc (1): RG70_21820 [APL73551.1]
CBM34+GH13 (1): RG70_00970 [APL69168.1]
CBM48+GH13 (2): RG70_17305 [APL72163.1]; RG70_17310 [APL72164.1]
CBM50 (4): RG70_13015 [APL71379.1]; RG70_13420 (NlpD) [APL71451.1]; RG70_08910 [APL70631.1]; RG70_14105 [APL71575.1]

Together, these records describe Escherichia coli S42.